A KEGG organism pathway
Organism: Ectothiorhodospira haloalkaliphila (Prokaryotes > Bacteria > other Gammaproteobacteria > Ectothiorhodospira)
Projected from a reference pathway through KEGG orthologs, so not all of it need apply to this organism.
Only part of this genome's gene assignments is listed here.

## Genes
  M911_03280: heat shock protein 90 [K04079]
  M911_02895: heat-shock protein Hsp20 [K13993]
  M911_09110: heat-shock protein Hsp20 [K13993]

This pathway is Protein processing in endoplasmic reticulum - Ectothiorhodospira haloalkaliphila.
KEGG pathway hhc04141
Class: Genetic Information Processing > Folding, sorting and degradation
